CDP-diacylglycerol biosynthesis in Capnocytophaga canis

Class: Phospholipid metabolism. Proteins placed by automatic annotation (unreviewed entries).

Sub-pathway: CDP-diacylglycerol from sn-glycerol 3-phosphate
Step 3 of 3: phosphatidate cytidylyltransferase (EC 2.7.7.41). Genes: cdsA (CCAND38_210003, A0A0B7IWI5)
  a 1,2-diacyl-sn-glycero-3-phosphate + CTP + H(+) = a CDP-1,2-diacyl-sn-glycerol + diphosphate [RHEA:16229]
